Photosynthesis > photophosphorylation > photosystem II > photosynthetic acclimation
Allium sativum, MapMan bin assignment (PLAZA 5.0)

Identifier: 1.1.1.5
Parent bin: Photosynthesis > photophosphorylation > photosystem II
Child terms with annotated genes: Photosynthesis > photophosphorylation > photosystem II > photosynthetic acclimation > regulatory phosphorylation (6); Photosynthesis > photophosphorylation > photosystem II > photosynthetic acclimation > regulatory acetylation (1); Photosynthesis > photophosphorylation > photosystem II > photosynthetic acclimation > non-photochemical quenching (NPQ) (10); Photosynthesis > photophosphorylation > photosystem II > photosynthetic acclimation > thylakoid grana stacking (6); Photosynthesis > photophosphorylation > photosystem II > photosynthetic acclimation > acclimation factor activities (9)

Photosynthesis > photophosphorylation > photosystem II > photosynthetic acclimation > regulatory phosphorylation (6):
Asa6G05044 Asa6G07010 Asa6G07011 Asa8G01849 Asa8G02753 Asa8G03439

Photosynthesis > photophosphorylation > photosystem II > photosynthetic acclimation > regulatory acetylation (1):
Asa2G03428

Photosynthesis > photophosphorylation > photosystem II > photosynthetic acclimation > non-photochemical quenching (NPQ) (10):
Asa3G02037, Asa0G03498, Asa2G03267, Asa8G06141, Asa7G04074, Asa6G02353, Asa6G05804, Asa2G06434, Asa0G03566, Asa2G03331

Photosynthesis > photophosphorylation > photosystem II > photosynthetic acclimation > thylakoid grana stacking (6):
Asa2G03660, Asa5G00393, Asa5G00747, Asa7G03366, Asa7G04847, Asa7G05498

Photosynthesis > photophosphorylation > photosystem II > photosynthetic acclimation > acclimation factor activities (9):
Asa0G03141, Asa0G04895, Asa0G05234, Asa1G03741, Asa2G00547, Asa2G04222, Asa2G05664, Asa2G05665, Asa2G07469
